L-lysine biosynthesis via DAP pathway in Gordonia bronchialis DSM 43247

Class: Amino-acid biosynthesis. Proteins placed by automatic annotation (unreviewed entries).

Sub-pathway: (S)-tetrahydrodipicolinate from L-aspartate
Step 1 of 4: aspartate kinase (EC 2.7.2.4). Genes: Gbro_0462 (D0LDH5)
  L-aspartate + ATP = 4-phospho-L-aspartate + ADP [RHEA:23776]
Step 2 of 4: aspartate-semialdehyde dehydrogenase (EC 1.2.1.11). Genes: asd (Gbro_0463, D0LDH6)
  L-aspartate 4-semialdehyde + phosphate + NADP(+) = 4-phospho-L-aspartate + NADPH + H(+) [RHEA:24284]
Step 3 of 4: 4-hydroxy-tetrahydrodipicolinate synthase (EC 4.3.3.7). Genes: dapA (Gbro_2190, D0LBM4)
  L-aspartate 4-semialdehyde + pyruvate = (2S,4S)-4-hydroxy-2,3,4,5-tetrahydrodipicolinate + H2O + H(+) [RHEA:34171]
Step 4 of 4: 4-hydroxy-tetrahydrodipicolinate reductase (EC 1.17.1.8). Genes: dapB (Gbro_2172, D0LBK6)
  (S)-2,3,4,5-tetrahydrodipicolinate + NAD(+) + H2O = (2S,4S)-4-hydroxy-2,3,4,5-tetrahydrodipicolinate + NADH + H(+) [RHEA:35323]
  (S)-2,3,4,5-tetrahydrodipicolinate + NADP(+) + H2O = (2S,4S)-4-hydroxy-2,3,4,5-tetrahydrodipicolinate + NADPH + H(+) [RHEA:35331]

Sub-pathway: LL-2,6-diaminopimelate from (S)-tetrahydrodipicolinate (succinylase route)
Step 1 of 3: 2,3,4,5-tetrahydropyridine-2,6-dicarboxylate N-succinyltransferase (EC 2.3.1.117). Genes: dapD (Gbro_3319, D0LD30)
  (S)-2,3,4,5-tetrahydrodipicolinate + succinyl-CoA + H2O = (S)-2-succinylamino-6-oxoheptanedioate + CoA [RHEA:17325]

Sub-pathway: DL-2,6-diaminopimelate from LL-2,6-diaminopimelate
Step 1 of 1: diaminopimelate epimerase (EC 5.1.1.7). Genes: dapF (Gbro_2214, D0LBP8)
  (2S,6S)-2,6-diaminopimelate = meso-2,6-diaminopimelate [RHEA:15393]

Sub-pathway: L-lysine from DL-2,6-diaminopimelate
Step 1 of 1: diaminopimelate decarboxylase (EC 4.1.1.20). Genes: lysA (Gbro_1900, D0L9G7)
  meso-2,6-diaminopimelate + H(+) = L-lysine + CO2 [RHEA:15101]
